Organism: Zea mays
Source: MapMan bin assignment (PLAZA 5.0)

Subgroup 1 (59):
LOC100191221, LOC100191319, LOC100192862, LOC100193463, LOC100193497, LOC100193936, LOC100194235, LOC100194291, LOC100216580, LOC100217258, LOC100272329, LOC100273272, LOC100274352, LOC100277781, LOC100279494, LOC100279737, LOC100280339, LOC100281212, LOC100281515, LOC100282385, LOC100282393, LOC100282795, LOC100284472, LOC100284877, LOC100285328,
LOC100285337, LOC100285430, LOC100304268, LOC100381623, LOC100381748, LOC100382000, LOC100383306, LOC100383706, LOC100383827, LOC100384307, LOC100384703, LOC103164604, LOC103626998, LOC103629692, LOC103633533, LOC103634170, LOC103635830, LOC103635995, LOC103637980, LOC103638427, LOC103643160, LOC103645785, LOC103645851, LOC103646933, LOC103647570,
LOC103650275, LOC103651156, LOC103653200, LOC103653253, LOC103654750, Zm00001eb144440, Zm00001eb159190, Zm00001eb353770, Zm00001eb423140

SUMO (11):
LOC100194202, LOC103647934, LOC100278181, LOC103626173, LOC103654937, LOC100280713, LOC100278454, LOC100283457, LOC100283868, LOC100382789, LOC100856989

RUB (22):
- LOC100191221 (uncharacterized LOC100191221)
- LOC100191319 (uncharacterized LOC100191319)
- LOC100191376 (COP9 signalosome complex subunit 7)
- LOC100192688 (COP9 signalosome complex subunit 4)
- LOC100272329 (Ubiquitin carboxyl-terminal hydrolase 3)
- LOC100273709 (COP9 signalosome complex subunit 8)
- LOC100280950 (uncharacterized LOC100280950)
- LOC100282795 (ubiquitin carboxyl-terminal hydrolase isozyme L3)
- LOC100283125 (uncharacterized LOC100283125)
- LOC100283126 (uncharacterized LOC100283126)
- LOC100283276 (COP9 signalosome complex subunit 5b)
- LOC100283343 (uncharacterized LOC100283343)
- LOC100283498 (COP9 signalosome complex subunit 2)
- LOC100284689 (COP9 signalosome complex subunit 6a)
- LOC100284717 (COP9 signalosome complex subunit 7)
- LOC100381623 (uncharacterized LOC100381623)
- LOC100382000 (uncharacterized LOC100382000)
- LOC103630847 (COP9 signalosome complex subunit 3)
- LOC103634653 (COP9 signalosome complex subunit 2)
- LOC103641153 (NEDD8-specific protease 1)
- LOC103653253 (ubiquitin carboxyl-terminal hydrolase 2)
- Zm00001eb090100

UFM (1):
LOC103650432

MapMan bin: Protein homeostasis > ubiquitin-proteasome system > ubiquitin-fold protein deconjugation
Identifier: 19.2.3
Parent bin: Protein homeostasis > ubiquitin-proteasome system
Child terms with annotated genes: Protein homeostasis > ubiquitin-proteasome system > ubiquitin-fold protein deconjugation > ubiquitin deconjugation (59); Protein homeostasis > ubiquitin-proteasome system > ubiquitin-fold protein deconjugation > SUMO deconjugation (11); Protein homeostasis > ubiquitin-proteasome system > ubiquitin-fold protein deconjugation > RUB deconjugation (22); Protein homeostasis > ubiquitin-proteasome system > ubiquitin-fold protein deconjugation > UFM deconjugation (1)
